Glyoxylate and dicarboxylate metabolism in Izhakiella australiensis

Class: Carbohydrate metabolism. Proteins placed by automatic annotation (unreviewed entries).

Member: 2-dehydro-3-deoxy-phosphogluconate aldolase (EC 4.1.2.14). Genes: BTJ39_17705 (A0A1S8YHY4), BTJ39_08975 (A0A1S8YNS9)
  2-dehydro-3-deoxy-6-phospho-D-gluconate = D-glyceraldehyde 3-phosphate + pyruvate [RHEA:17089]
